One subsystem of AGORA2 Photorhabdus luminescens BA1, a genome-scale metabolic model of Photorhabdus luminescens BA1, version 2.01: 4 reactions and 4 genes.
Reactions are grouped by the subsystem they have in other AGORA2 strains.

reaction | equation | compartment | EC | gene rule | PMID
Dimethylallyltranstransferase | Dimethylallyl diphosphate + Isopentenyl diphosphate → Geranyl diphosphate + Diphosphate | cytoplasm | 2.5.1.1 | BA1DRAFT_RS04575 and BA1DRAFT_RS00080 and BA1DRAFT_RS08865 and unknown gene | -
Geranyltranstransferase | Geranyl diphosphate + Isopentenyl diphosphate → Farnesyl diphosphate + Diphosphate | cytoplasm | 2.5.1.10 | unknown gene and BA1DRAFT_RS00080 and BA1DRAFT_RS04575 and BA1DRAFT_RS08865 | -
Farnesyltranstransferase | Farnesyl diphosphate + Isopentenyl diphosphate → 2-trans,6-trans,10-trans-geranylgeranyl diphosphate(3-) + Diphosphate | cytoplasm | 2.5.1.29 | BA1DRAFT_RS04575 or BA1DRAFT_RS08865 | -
Farnesyltranstransferase (Trans, Trans, Cis-Geranylgeranyl Diphosphate-Generating) | Farnesyl diphosphate + Isopentenyl diphosphate → Diphosphate + trans,trans,cis-Geranylgeranyl diphosphate | cytoplasm | 2.5.1.- | BA1DRAFT_RS16345 | -

Genes: BA1DRAFT_RS04575, BA1DRAFT_RS00080, BA1DRAFT_RS08865, BA1DRAFT_RS16345

Subsystem: Cholesterol metabolism